Organism: Desulfobulbus oligotrophicus. Proteins placed by automatic annotation (unreviewed entries).

Sub-pathway: FAD from FMN
Step 1 of 1: FAD synthase (EC 2.7.7.2); riboflavin kinase (EC 2.7.1.26). Genes: HP555_07385 (A0A7T5VD39)
  FMN + ATP + H(+) = FAD + diphosphate [RHEA:17237]
  riboflavin + ATP = FMN + ADP + H(+) [RHEA:14357]

Pathway: FAD biosynthesis (cofactor biosynthesis) in Desulfobulbus oligotrophicus.
